Fatty acids biosynthesis in Saprospira grandis Lewin

Genome GCF_000250635.1 (Bacteroidota); 14 of 15 orthologous groups present.

- AccA, Acetyl-CoA carboxylase alpha subunit (COG0825; EC 6.4.1.2): SGRA_RS15325 (WP_015693686.1, 319 aa)
  hydrogencarbonate + acetyl-CoA + ATP = malonyl-CoA + ADP + phosphate + H(+)
- AccB, Biotin carboxyl carrier protein (COG0511): SGRA_RS11980 (WP_015692973.1, 171 aa)
- AccD, Acetyl-CoA carboxylase beta subunit (COG0777; EC 6.4.1.2): SGRA_RS02775 (WP_014373631.1, 283 aa)
  hydrogencarbonate + acetyl-CoA + ATP = malonyl-CoA + ADP + phosphate + H(+)
- FabD, Malonyl CoA-acyl carrier protein transacylase (COG0331; EC 2.3.1.39): SGRA_RS01480 (WP_014373337.1, 293 aa)
  holo-[ACP] + malonyl-CoA = malonyl-[ACP] + CoA
- FabH, 3-oxoacyl-[acyl-carrier-protein] synthase III (COG0332; EC 2.3.1.41;EC 2.3.1.180): SGRA_RS12515 (WP_015693085.1, 352 aa), SGRA_RS13475 (WP_015693294.1, 358 aa)
  a fatty acyl-[ACP] + malonyl-[ACP] + H(+) = a 3-oxoacyl-[ACP] + holo-[ACP] + CO2; malonyl-[ACP] + acetyl-CoA + H(+) = 3-oxobutanoyl-[ACP] + CO2 + CoA
- FabG, 3-oxoacyl-[acyl-carrier-protein] reductase (COG1028; EC 1.1.1.100): SGRA_RS05020 (WP_015691514.1, 273 aa), SGRA_RS09405 (WP_015692430.1, 233 aa), SGRA_RS16245 (WP_015693881.1, 249 aa), SGRA_RS17115 (WP_015694064.1, 288 aa)
  a (3R)-hydroxyacyl-[ACP] + NADP(+) = a 3-oxoacyl-[ACP] + NADPH + H(+)
- FabA, 3-hydroxymyristoyl/3-hydroxydecanoyl-[acyl carrier protein] dehydratase (COG0764; EC 4.2.1.59): SGRA_RS06270 (WP_015691774.1, 153 aa), SGRA_RS07360 (WP_015692010.1, 461 aa)
  a (3R)-hydroxyacyl-[ACP] = a (2E)-enoyl-[ACP] + H2O
- FabI, Enoyl-[acyl-carrier-protein] reductase (COG0623; EC 1.3.1.9): SGRA_RS06275 (WP_015691775.1, 261 aa), SGRA_RS09515 (WP_015692453.1, 294 aa)
  a 2,3-saturated acyl-[ACP] + NAD(+) = a (2E)-enoyl-[ACP] + NADH + H(+)
- FabB, 3-oxoacyl-[acyl-carrier-protein] synthase (COG0304; EC 2.3.1.41): SGRA_RS06265 (WP_245538649.1, 428 aa), SGRA_RS11410 (WP_015692850.1, 416 aa)
  a fatty acyl-[ACP] + malonyl-[ACP] + H(+) = a 3-oxoacyl-[ACP] + holo-[ACP] + CO2
- PaaJ, Acetyl-CoA acetyltransferase (COG0183; EC 2.3.1.9): SGRA_RS00515 (WP_014373112.1, 395 aa), SGRA_RS03420 (WP_050981158.1, 410 aa), SGRA_RS06360 (WP_015691793.1, 391 aa), SGRA_RS11295 (WP_015692823.1, 389 aa), SGRA_RS19445 (WP_015695536.1, 405 aa)
  2 acetyl-CoA = acetoacetyl-CoA + CoA
- FadB, 3-hydroxyacyl-CoA dehydrogenase (COG1250; EC 1.1.1.35): SGRA_RS11290 (WP_041329635.1, 802 aa), SGRA_RS11450 (WP_015692858.1, 704 aa), SGRA_RS13150 (WP_015693222.1, 296 aa), SGRA_RS19435 (WP_015695534.1, 385 aa)
  a (3S)-3-hydroxyacyl-CoA + NAD(+) = a 3-oxoacyl-CoA + NADH + H(+)
- CaiD, Enoyl-CoA hydratase/carnithine racemase (COG1024; EC 4.2.1.17;EC 4.2.1.149): SGRA_RS05170 (WP_015691550.1, 258 aa), SGRA_RS11290 (WP_041329635.1, 802 aa), SGRA_RS11450 (WP_015692858.1, 704 aa), SGRA_RS19430 (WP_015695533.1, 261 aa), SGRA_RS19455 (WP_015695538.1, 257 aa)
  (1) a 4-saturated-(3S)-3-hydroxyacyl-CoA = a (3E)-enoyl-CoA + H2O. (2) a (3S)-3-hydroxyacyl-CoA = a (2E)-enoyl-CoA + H2O; (R)-carnitinyl-CoA = crotonobetainyl-CoA + H2O
- CaiA, Acyl-CoA dehydrogenase (COG1960; EC 1.3.99.-): SGRA_RS00085 (WP_014373014.1, 383 aa), SGRA_RS10045 (WP_015692567.1, 598 aa), SGRA_RS13495 (WP_015693300.1, 405 aa), SGRA_RS13655 (WP_015693332.1, 599 aa), SGRA_RS16075 (WP_015693844.1, 388 aa), SGRA_RS18365 (WP_245538591.1, 561 aa)
- AcpP, Acyl carrier protein (COG0236): SGRA_RS11415 (WP_015692851.1, 79 aa), SGRA_RS17915 (WP_015694229.1, 81 aa)
Not found in this genome: AccC (COG0439)
